amino acid metabolism > degradation > branched-chain group
Physcomitrium patens, MapMan bin assignment (MapMan 3, cosmoss V1.6)

Identifier: 13.2.4
Parent bin: amino acid metabolism > degradation
Child terms with annotated genes: amino acid metabolism > degradation > branched-chain group > shared (6); amino acid metabolism > degradation > branched-chain group > valine (3); amino acid metabolism > degradation > branched-chain group > leucine (17); amino acid metabolism > degradation > branched chain group > isoleucine (4)

amino acid metabolism > degradation > branched-chain group > shared (6):
- Pp1s32_198V6.1
- Pp1s67_59V6.1
- Pp1s207_68V6.1
- Pp1s152_53V6.1
- Pp1s130_277V6.1
- Pp1s55_275V6.1

amino acid metabolism > degradation > branched-chain group > valine (3):
Pp1s25_370V6.1, Pp1s2658_1V6.1, Pp1s27_198V6.1

amino acid metabolism > degradation > branched-chain group > leucine (17):
Pp1s19_262V6.1, Pp1s242_101V6.2, Pp1s21_393V6.1, Pp1s19_262V6.2, Pp1s95_42V6.2, Pp1s8_166V6.1, Pp1s47_126V6.2, Pp1s34_50V6.1, Pp1s138_43V6.1, Pp1s25_162V6.2, Pp1s25_162V6.1, Pp1s130_226V6.1, Pp1s95_42V6.1, Pp1s25_162V6.3, Pp1s8_168V6.1, Pp1s18_23V6.1, Pp1s47_126V6.1

amino acid metabolism > degradation > branched chain group > isoleucine (4):
- Pp1s160_44V6.1
- Pp1s160_44V6.2
- Pp1s67_59V6.1
- Pp1s55_275V6.1
